Organism: Methanobrevibacter thaueri. Proteins placed by automatic annotation (unreviewed entries).

Other members. Genes: nifB (MBBTH_11900, A0A315XLB0)

Pathway: Fe-Mo cofactor biosynthesis (cofactor biosynthesis) in Methanobrevibacter thaueri.
